Glycerolipid metabolism in Phascolarctos cinereus

Class: Lipid metabolism. Proteins placed by automatic annotation (unreviewed entries).

Member: diacylglycerol kinase (ATP) (EC 2.7.1.107). Genes: DGKD (A0A6P5J074), DGKH (A0A6P5JEF5), LOC110202674 (A0A6P5JMI1), DGKG (A0A6P5LRY6)
  a 1,2-diacyl-sn-glycerol + ATP = a 1,2-diacyl-sn-glycero-3-phosphate + ADP + H(+) [RHEA:10272]
  1,2-di-(9Z-octadecenoyl)-sn-glycerol + ATP = 1,2-di-(9Z-octadecenoyl)-sn-glycero-3-phosphate + ADP + H(+) [RHEA:40327]
Member: diacylglycerol kinase (ATP) (EC 2.7.1.107); ceramide kinase (EC 2.7.1.138); acylglycerol kinase (EC 2.7.1.94). Genes: AGK (A0A6P5LDH6)
  a 1,2-diacyl-sn-glycerol + ATP = a 1,2-diacyl-sn-glycero-3-phosphate + ADP + H(+) [RHEA:10272]
  1,2-di-(9Z-octadecenoyl)-sn-glycerol + ATP = 1,2-di-(9Z-octadecenoyl)-sn-glycero-3-phosphate + ADP + H(+) [RHEA:40327]
  an N-acylsphing-4-enine + ATP = an N-acylsphing-4-enine 1-phosphate + ADP + H(+) [RHEA:17929]
  1-hexadecanoyl-sn-glycerol + ATP = 1-hexadecanoyl-sn-glycero-3-phosphate + ADP + H(+) [RHEA:43308]
  N-(hexanoyl)sphing-4-enine + ATP = N-hexanoylsphing-4-enine 1-phosphate + ADP + H(+) [RHEA:43312]
  2-(5Z,8Z,11Z,14Z-eicosatetraenoyl)-glycerol + ATP = 2-(5Z,8Z,11Z,14Z-eicosatetraenoyl)-sn-glycero-3-phosphate + ADP + H(+) [RHEA:43316]
  1-(9Z-octadecenoyl)-sn-glycerol + ATP = 1-(9Z-octadecenoyl)-sn-glycero-3-phosphate + ADP + H(+) [RHEA:41079]
  a 2-acylglycerol + ATP = a 2-acyl-sn-glycerol 3-phosphate + ADP + H(+) [RHEA:39847]
  a 1-acyl-sn-glycerol + ATP = a 1-acyl-sn-glycero-3-phosphate + ADP + H(+) [RHEA:33747]
  1-(5Z,8Z,11Z,14Z-eicosatetraenoyl)-sn-glycerol + ATP = 1-(5Z,8Z,11Z,14Z-eicosatetraenoyl)-sn-glycero-3-phosphate + ADP + H(+) [RHEA:43328]
  a monoacylglycerol + ATP = a monoacyl-sn-glycero-3-phosphate + ADP + H(+) [RHEA:19293]
Member: diacylglycerol kinase (ATP) (EC 2.7.1.107). Genes: LOC110216332 (A0A6P5LAM0)
  a 1,2-diacyl-sn-glycerol + ATP = a 1,2-diacyl-sn-glycero-3-phosphate + ADP + H(+) [RHEA:10272]
  1,2-di-(9Z-octadecenoyl)-sn-glycerol + ATP = 1,2-di-(9Z-octadecenoyl)-sn-glycero-3-phosphate + ADP + H(+) [RHEA:40327]
  1-octadecanoyl-2-(5Z,8Z,11Z,14Z-eicosatetraenoyl)-sn-glycerol + ATP = 1-octadecanoyl-2-(5Z,8Z,11Z,14Z-eicosatetraenoyl)-sn-glycero-3-phosphate + ADP + H(+) [RHEA:40323]
Member: diacylglycerol kinase (ATP) (EC 2.7.1.107); alkylglycerol kinase (EC 2.7.1.93). Genes: DGKQ (A0A6P5LXY1)
  a 1,2-diacyl-sn-glycerol + ATP = a 1,2-diacyl-sn-glycero-3-phosphate + ADP + H(+) [RHEA:10272]
  1,2-di-(9Z-octadecenoyl)-sn-glycerol + ATP = 1,2-di-(9Z-octadecenoyl)-sn-glycero-3-phosphate + ADP + H(+) [RHEA:40327]
  1-octadecanoyl-2-(5Z,8Z,11Z,14Z-eicosatetraenoyl)-sn-glycerol + ATP = 1-octadecanoyl-2-(5Z,8Z,11Z,14Z-eicosatetraenoyl)-sn-glycero-3-phosphate + ADP + H(+) [RHEA:40323]
  1-O-hexadecyl-2-acetyl-sn-glycerol + ATP = 1-O-hexadecyl-2-acetyl-sn-glycero-3-phosphate + ADP + H(+) [RHEA:41676]
  a 1-O-alkyl-sn-glycerol + ATP = a 1-O-alkyl-sn-glycero-3-phosphate + ADP + H(+) [RHEA:16937]
  1-O-hexadecyl-sn-glycerol + ATP = 1-O-hexadecyl-sn-glycero-3-phosphate + ADP + H(+) [RHEA:41672]
  1-O-alkyl-2-acyl-sn-glycerol + ATP = 1-O-alkyl-2-acyl-sn-glycero-3-phosphate + ADP + H(+) [RHEA:44072]
Member: diacylglycerol kinase (ATP) (EC 2.7.1.107). Genes: DGKB (A0A6P5LGD0)
  a 1,2-diacyl-sn-glycerol + ATP = a 1,2-diacyl-sn-glycero-3-phosphate + ADP + H(+) [RHEA:10272]
  1,2-di-(9Z-octadecenoyl)-sn-glycerol + ATP = 1,2-di-(9Z-octadecenoyl)-sn-glycero-3-phosphate + ADP + H(+) [RHEA:40327]
  1-octadecanoyl-2-(5Z,8Z,11Z,14Z-eicosatetraenoyl)-sn-glycerol + ATP = 1-octadecanoyl-2-(5Z,8Z,11Z,14Z-eicosatetraenoyl)-sn-glycero-3-phosphate + ADP + H(+) [RHEA:40323]
  1,2-didecanoyl-sn-glycerol + ATP = 1,2-didecanoyl-sn-glycero-3-phosphate + ADP + H(+) [RHEA:43428]
Member: diacylglycerol kinase (ATP) (EC 2.7.1.107); alkylglycerol kinase (EC 2.7.1.93). Genes: DGKZ (A0A6P5MAX0)
  a 1,2-diacyl-sn-glycerol + ATP = a 1,2-diacyl-sn-glycero-3-phosphate + ADP + H(+) [RHEA:10272]
  1,2-di-(9Z-octadecenoyl)-sn-glycerol + ATP = 1,2-di-(9Z-octadecenoyl)-sn-glycero-3-phosphate + ADP + H(+) [RHEA:40327]
  1-octadecanoyl-2-(5Z,8Z,11Z,14Z-eicosatetraenoyl)-sn-glycerol + ATP = 1-octadecanoyl-2-(5Z,8Z,11Z,14Z-eicosatetraenoyl)-sn-glycero-3-phosphate + ADP + H(+) [RHEA:40323]
  1,2-didecanoyl-sn-glycerol + ATP = 1,2-didecanoyl-sn-glycero-3-phosphate + ADP + H(+) [RHEA:43428]
  a 1-O-alkyl-sn-glycerol + ATP = a 1-O-alkyl-sn-glycero-3-phosphate + ADP + H(+) [RHEA:16937]
  1-O-alkyl-2-acyl-sn-glycerol + ATP = 1-O-alkyl-2-acyl-sn-glycero-3-phosphate + ADP + H(+) [RHEA:44072]
  1-O-hexadecyl-sn-glycerol + ATP = 1-O-hexadecyl-sn-glycero-3-phosphate + ADP + H(+) [RHEA:41672]
  1-O-hexadecyl-2-acetyl-sn-glycerol + ATP = 1-O-hexadecyl-2-acetyl-sn-glycero-3-phosphate + ADP + H(+) [RHEA:41676]
  1-O-hexadecyl-2-(5Z,8Z,11Z,14Z-eicosatetraenoyl)-sn-glycerol + ATP = 1-O-hexadecyl-2-(5Z,8Z,11Z,14Z-eicosatetraenoyl)-sn-glycero-3-phosphate + ADP + H(+) [RHEA:40403]
  1-hexadecanoyl-2-(9Z-octadecenoyl)-sn-glycerol + ATP = 1-hexadecanoyl-2-(9Z-octadecenoyl)-sn-glycero-3-phosphate + ADP + H(+) [RHEA:43416]
  1-O-hexadecyl-2-(9Z-octadecenoyl)-sn-glycerol + ATP = 1-O-hexadecyl-2-(9Z-octadecenoyl)-sn-glycero-3-phosphate + ADP + H(+) [RHEA:40407]
  1-hexadecanoyl-2-(5Z,8Z,11Z,14Z-eicosatetraenoyl)-sn-glycerol + ATP = 1-hexadecanoyl-2-(5Z,8Z,11Z,14Z-eicosatetraenoyl)-sn-glycero-3-phosphate + ADP + H(+) [RHEA:40335]
  1-eicosanoyl-2-(5Z,8Z,11Z,14Z)-eicosatetraenoyl-sn-glycerol + ATP = 1-eicosanoyl-2-(5Z,8Z,11Z,14Z)-eicosatetraenoyl-sn-glycero-3-phosphate + ADP + H(+) [RHEA:40331]
  1,2-di-(5Z,8Z,11Z,14Z)-eicosatetraenoyl-sn-glycerol + ATP = 1,2-di-(5Z,8Z,11Z,14Z)-eicosatetraenoyl-sn-glycero-3-phosphate + ADP + H(+) [RHEA:40351]
  1,2-ditetradecanoyl-sn-glycerol + ATP = 1,2-ditetradecanoyl-sn-glycero-3-phosphate + ADP + H(+) [RHEA:43444]
  1-(9Z-octadecenoyl)-2-hexadecanoyl-sn-glycerol + ATP = 1-(9Z)-octadecenoyl-2-hexadecanoyl-sn-glycero-3-phosphate + ADP + H(+) [RHEA:43420]
  1-octadecanoyl-2-(4Z,7Z,10Z,13Z,16Z,19Z-docosahexaenoyl)-sn-glycerol + ATP = 1-octadecanoyl-2-(4Z,7Z,10Z,13Z,16Z,19Z-docosahexaenoyl)-sn-glycero-3-phosphate + ADP + H(+) [RHEA:40359]
  1-octadecanoyl-2-(9Z-octadecenoyl)-sn-glycerol + ATP = 1-octadecanoyl-2-(9Z-octadecenoyl)-sn-glycero-3-phosphate + ADP + H(+) [RHEA:43424]
Member: diacylglycerol kinase (ATP) (EC 2.7.1.107). Genes: DGKB (A0A6P5LBT8)
  a 1,2-diacyl-sn-glycerol + ATP = a 1,2-diacyl-sn-glycero-3-phosphate + ADP + H(+) [RHEA:10272]
  1,2-di-(9Z-octadecenoyl)-sn-glycerol + ATP = 1,2-di-(9Z-octadecenoyl)-sn-glycero-3-phosphate + ADP + H(+) [RHEA:40327]
  1-octadecanoyl-2-(5Z,8Z,11Z,14Z-eicosatetraenoyl)-sn-glycerol + ATP = 1-octadecanoyl-2-(5Z,8Z,11Z,14Z-eicosatetraenoyl)-sn-glycero-3-phosphate + ADP + H(+) [RHEA:40323]
  1,2-didecanoyl-sn-glycerol + ATP = 1,2-didecanoyl-sn-glycero-3-phosphate + ADP + H(+) [RHEA:43428]
  1-octadecanoyl-2-(9Z,12Z)-octadecadienoyl-sn-glycerol + ATP = 1-octadecanoyl-2-(9Z,12Z-octadecadienoyl)-sn-glycero-3-phosphate + ADP + H(+) [RHEA:40339]
Member: diacylglycerol kinase (ATP) (EC 2.7.1.107); alkylglycerol kinase (EC 2.7.1.93). Genes: DGKA (A0A6P5KMH9)
  a 1,2-diacyl-sn-glycerol + ATP = a 1,2-diacyl-sn-glycero-3-phosphate + ADP + H(+) [RHEA:10272]
  1,2-di-(9Z-octadecenoyl)-sn-glycerol + ATP = 1,2-di-(9Z-octadecenoyl)-sn-glycero-3-phosphate + ADP + H(+) [RHEA:40327]
  1-octadecanoyl-2-(5Z,8Z,11Z,14Z-eicosatetraenoyl)-sn-glycerol + ATP = 1-octadecanoyl-2-(5Z,8Z,11Z,14Z-eicosatetraenoyl)-sn-glycero-3-phosphate + ADP + H(+) [RHEA:40323]
  1,2-didecanoyl-sn-glycerol + ATP = 1,2-didecanoyl-sn-glycero-3-phosphate + ADP + H(+) [RHEA:43428]
  1-O-hexadecyl-sn-glycerol + ATP = 1-O-hexadecyl-sn-glycero-3-phosphate + ADP + H(+) [RHEA:41672]
  1-O-hexadecyl-2-acetyl-sn-glycerol + ATP = 1-O-hexadecyl-2-acetyl-sn-glycero-3-phosphate + ADP + H(+) [RHEA:41676]
  1-O-alkyl-2-acyl-sn-glycerol + ATP = 1-O-alkyl-2-acyl-sn-glycero-3-phosphate + ADP + H(+) [RHEA:44072]
  a 1-O-alkyl-sn-glycerol + ATP = a 1-O-alkyl-sn-glycero-3-phosphate + ADP + H(+) [RHEA:16937]
  1-O-hexadecyl-2-(5Z,8Z,11Z,14Z-eicosatetraenoyl)-sn-glycerol + ATP = 1-O-hexadecyl-2-(5Z,8Z,11Z,14Z-eicosatetraenoyl)-sn-glycero-3-phosphate + ADP + H(+) [RHEA:40403]
  1-hexadecanoyl-2-(9Z-octadecenoyl)-sn-glycerol + ATP = 1-hexadecanoyl-2-(9Z-octadecenoyl)-sn-glycero-3-phosphate + ADP + H(+) [RHEA:43416]
  1-O-hexadecyl-2-(9Z-octadecenoyl)-sn-glycerol + ATP = 1-O-hexadecyl-2-(9Z-octadecenoyl)-sn-glycero-3-phosphate + ADP + H(+) [RHEA:40407]
  1,2-dihexadecanoyl-sn-glycerol + ATP = 1,2-dihexadecanoyl-sn-glycero-3-phosphate + ADP + H(+) [RHEA:63324]
  2-(9Z-octadecenoyl)-glycerol + ATP = 2-(9Z-octadecenoyl)-sn-glycero-3-phosphate + ADP + H(+) [RHEA:63328]
Member: diacylglycerol kinase (ATP) (EC 2.7.1.107); alkylglycerol kinase (EC 2.7.1.93). Genes: DGKZ (A0A6P5M3Q5)
  a 1,2-diacyl-sn-glycerol + ATP = a 1,2-diacyl-sn-glycero-3-phosphate + ADP + H(+) [RHEA:10272]
  1,2-di-(9Z-octadecenoyl)-sn-glycerol + ATP = 1,2-di-(9Z-octadecenoyl)-sn-glycero-3-phosphate + ADP + H(+) [RHEA:40327]
  1-octadecanoyl-2-(5Z,8Z,11Z,14Z-eicosatetraenoyl)-sn-glycerol + ATP = 1-octadecanoyl-2-(5Z,8Z,11Z,14Z-eicosatetraenoyl)-sn-glycero-3-phosphate + ADP + H(+) [RHEA:40323]
  1,2-didecanoyl-sn-glycerol + ATP = 1,2-didecanoyl-sn-glycero-3-phosphate + ADP + H(+) [RHEA:43428]
  1-O-hexadecyl-sn-glycerol + ATP = 1-O-hexadecyl-sn-glycero-3-phosphate + ADP + H(+) [RHEA:41672]
  1-O-hexadecyl-2-acetyl-sn-glycerol + ATP = 1-O-hexadecyl-2-acetyl-sn-glycero-3-phosphate + ADP + H(+) [RHEA:41676]
  1-O-alkyl-2-acyl-sn-glycerol + ATP = 1-O-alkyl-2-acyl-sn-glycero-3-phosphate + ADP + H(+) [RHEA:44072]
  a 1-O-alkyl-sn-glycerol + ATP = a 1-O-alkyl-sn-glycero-3-phosphate + ADP + H(+) [RHEA:16937]
  1-O-hexadecyl-2-(9Z-octadecenoyl)-sn-glycerol + ATP = 1-O-hexadecyl-2-(9Z-octadecenoyl)-sn-glycero-3-phosphate + ADP + H(+) [RHEA:40407]
  1-O-hexadecyl-2-(5Z,8Z,11Z,14Z-eicosatetraenoyl)-sn-glycerol + ATP = 1-O-hexadecyl-2-(5Z,8Z,11Z,14Z-eicosatetraenoyl)-sn-glycero-3-phosphate + ADP + H(+) [RHEA:40403]
  1-hexadecanoyl-2-(9Z-octadecenoyl)-sn-glycerol + ATP = 1-hexadecanoyl-2-(9Z-octadecenoyl)-sn-glycero-3-phosphate + ADP + H(+) [RHEA:43416]
  1-eicosanoyl-2-(5Z,8Z,11Z,14Z)-eicosatetraenoyl-sn-glycerol + ATP = 1-eicosanoyl-2-(5Z,8Z,11Z,14Z)-eicosatetraenoyl-sn-glycero-3-phosphate + ADP + H(+) [RHEA:40331]
  1-hexadecanoyl-2-(5Z,8Z,11Z,14Z-eicosatetraenoyl)-sn-glycerol + ATP = 1-hexadecanoyl-2-(5Z,8Z,11Z,14Z-eicosatetraenoyl)-sn-glycero-3-phosphate + ADP + H(+) [RHEA:40335]
  1,2-di-(5Z,8Z,11Z,14Z)-eicosatetraenoyl-sn-glycerol + ATP = 1,2-di-(5Z,8Z,11Z,14Z)-eicosatetraenoyl-sn-glycero-3-phosphate + ADP + H(+) [RHEA:40351]
  1-(9Z-octadecenoyl)-2-hexadecanoyl-sn-glycerol + ATP = 1-(9Z)-octadecenoyl-2-hexadecanoyl-sn-glycero-3-phosphate + ADP + H(+) [RHEA:43420]
  1,2-ditetradecanoyl-sn-glycerol + ATP = 1,2-ditetradecanoyl-sn-glycero-3-phosphate + ADP + H(+) [RHEA:43444]
  1-octadecanoyl-2-(4Z,7Z,10Z,13Z,16Z,19Z-docosahexaenoyl)-sn-glycerol + ATP = 1-octadecanoyl-2-(4Z,7Z,10Z,13Z,16Z,19Z-docosahexaenoyl)-sn-glycero-3-phosphate + ADP + H(+) [RHEA:40359]
  1-octadecanoyl-2-(9Z-octadecenoyl)-sn-glycerol + ATP = 1-octadecanoyl-2-(9Z-octadecenoyl)-sn-glycero-3-phosphate + ADP + H(+) [RHEA:43424]
Member: diacylglycerol kinase (ATP) (EC 2.7.1.107); alkylglycerol kinase (EC 2.7.1.93). Genes: DGKZ (A0A6P5M614)
  a 1,2-diacyl-sn-glycerol + ATP = a 1,2-diacyl-sn-glycero-3-phosphate + ADP + H(+) [RHEA:10272]
  1,2-di-(9Z-octadecenoyl)-sn-glycerol + ATP = 1,2-di-(9Z-octadecenoyl)-sn-glycero-3-phosphate + ADP + H(+) [RHEA:40327]
  1-octadecanoyl-2-(5Z,8Z,11Z,14Z-eicosatetraenoyl)-sn-glycerol + ATP = 1-octadecanoyl-2-(5Z,8Z,11Z,14Z-eicosatetraenoyl)-sn-glycero-3-phosphate + ADP + H(+) [RHEA:40323]
  1,2-didecanoyl-sn-glycerol + ATP = 1,2-didecanoyl-sn-glycero-3-phosphate + ADP + H(+) [RHEA:43428]
  1-O-hexadecyl-2-acetyl-sn-glycerol + ATP = 1-O-hexadecyl-2-acetyl-sn-glycero-3-phosphate + ADP + H(+) [RHEA:41676]
  a 1-O-alkyl-sn-glycerol + ATP = a 1-O-alkyl-sn-glycero-3-phosphate + ADP + H(+) [RHEA:16937]
  1-O-hexadecyl-sn-glycerol + ATP = 1-O-hexadecyl-sn-glycero-3-phosphate + ADP + H(+) [RHEA:41672]
  1-O-alkyl-2-acyl-sn-glycerol + ATP = 1-O-alkyl-2-acyl-sn-glycero-3-phosphate + ADP + H(+) [RHEA:44072]
  1-O-hexadecyl-2-(9Z-octadecenoyl)-sn-glycerol + ATP = 1-O-hexadecyl-2-(9Z-octadecenoyl)-sn-glycero-3-phosphate + ADP + H(+) [RHEA:40407]
  1-O-hexadecyl-2-(5Z,8Z,11Z,14Z-eicosatetraenoyl)-sn-glycerol + ATP = 1-O-hexadecyl-2-(5Z,8Z,11Z,14Z-eicosatetraenoyl)-sn-glycero-3-phosphate + ADP + H(+) [RHEA:40403]
  1-hexadecanoyl-2-(9Z-octadecenoyl)-sn-glycerol + ATP = 1-hexadecanoyl-2-(9Z-octadecenoyl)-sn-glycero-3-phosphate + ADP + H(+) [RHEA:43416]
  1-eicosanoyl-2-(5Z,8Z,11Z,14Z)-eicosatetraenoyl-sn-glycerol + ATP = 1-eicosanoyl-2-(5Z,8Z,11Z,14Z)-eicosatetraenoyl-sn-glycero-3-phosphate + ADP + H(+) [RHEA:40331]
  1,2-di-(5Z,8Z,11Z,14Z)-eicosatetraenoyl-sn-glycerol + ATP = 1,2-di-(5Z,8Z,11Z,14Z)-eicosatetraenoyl-sn-glycero-3-phosphate + ADP + H(+) [RHEA:40351]
  1-hexadecanoyl-2-(5Z,8Z,11Z,14Z-eicosatetraenoyl)-sn-glycerol + ATP = 1-hexadecanoyl-2-(5Z,8Z,11Z,14Z-eicosatetraenoyl)-sn-glycero-3-phosphate + ADP + H(+) [RHEA:40335]
  1,2-ditetradecanoyl-sn-glycerol + ATP = 1,2-ditetradecanoyl-sn-glycero-3-phosphate + ADP + H(+) [RHEA:43444]
  1-(9Z-octadecenoyl)-2-hexadecanoyl-sn-glycerol + ATP = 1-(9Z)-octadecenoyl-2-hexadecanoyl-sn-glycero-3-phosphate + ADP + H(+) [RHEA:43420]
  1-octadecanoyl-2-(9Z-octadecenoyl)-sn-glycerol + ATP = 1-octadecanoyl-2-(9Z-octadecenoyl)-sn-glycero-3-phosphate + ADP + H(+) [RHEA:43424]
  1-octadecanoyl-2-(4Z,7Z,10Z,13Z,16Z,19Z-docosahexaenoyl)-sn-glycerol + ATP = 1-octadecanoyl-2-(4Z,7Z,10Z,13Z,16Z,19Z-docosahexaenoyl)-sn-glycero-3-phosphate + ADP + H(+) [RHEA:40359]
Member: diacylglycerol kinase (ATP) (EC 2.7.1.107); alkylglycerol kinase (EC 2.7.1.93). Genes: DGKA (A0A6P5KLY0)
  a 1,2-diacyl-sn-glycerol + ATP = a 1,2-diacyl-sn-glycero-3-phosphate + ADP + H(+) [RHEA:10272]
  1,2-di-(9Z-octadecenoyl)-sn-glycerol + ATP = 1,2-di-(9Z-octadecenoyl)-sn-glycero-3-phosphate + ADP + H(+) [RHEA:40327]
  1-octadecanoyl-2-(5Z,8Z,11Z,14Z-eicosatetraenoyl)-sn-glycerol + ATP = 1-octadecanoyl-2-(5Z,8Z,11Z,14Z-eicosatetraenoyl)-sn-glycero-3-phosphate + ADP + H(+) [RHEA:40323]
  1,2-didecanoyl-sn-glycerol + ATP = 1,2-didecanoyl-sn-glycero-3-phosphate + ADP + H(+) [RHEA:43428]
  1-O-alkyl-2-acyl-sn-glycerol + ATP = 1-O-alkyl-2-acyl-sn-glycero-3-phosphate + ADP + H(+) [RHEA:44072]
  a 1-O-alkyl-sn-glycerol + ATP = a 1-O-alkyl-sn-glycero-3-phosphate + ADP + H(+) [RHEA:16937]
  1-O-hexadecyl-2-acetyl-sn-glycerol + ATP = 1-O-hexadecyl-2-acetyl-sn-glycero-3-phosphate + ADP + H(+) [RHEA:41676]
  1-O-hexadecyl-sn-glycerol + ATP = 1-O-hexadecyl-sn-glycero-3-phosphate + ADP + H(+) [RHEA:41672]
  1-O-hexadecyl-2-(5Z,8Z,11Z,14Z-eicosatetraenoyl)-sn-glycerol + ATP = 1-O-hexadecyl-2-(5Z,8Z,11Z,14Z-eicosatetraenoyl)-sn-glycero-3-phosphate + ADP + H(+) [RHEA:40403]
  1-hexadecanoyl-2-(9Z-octadecenoyl)-sn-glycerol + ATP = 1-hexadecanoyl-2-(9Z-octadecenoyl)-sn-glycero-3-phosphate + ADP + H(+) [RHEA:43416]
  1-O-hexadecyl-2-(9Z-octadecenoyl)-sn-glycerol + ATP = 1-O-hexadecyl-2-(9Z-octadecenoyl)-sn-glycero-3-phosphate + ADP + H(+) [RHEA:40407]
  1,2-dihexadecanoyl-sn-glycerol + ATP = 1,2-dihexadecanoyl-sn-glycero-3-phosphate + ADP + H(+) [RHEA:63324]
  2-(9Z-octadecenoyl)-glycerol + ATP = 2-(9Z-octadecenoyl)-sn-glycero-3-phosphate + ADP + H(+) [RHEA:63328]
Member: diacylglycerol O-acyltransferase (EC 2.3.1.20); retinol O-fatty-acyltransferase (EC 2.3.1.76). Genes: DGAT1 (A0A6P5L208)
  1,2-di-(9Z-octadecenoyl)-glycerol + (9Z)-octadecenoate + H(+) = 1,2,3-tri-(9Z-octadecenoyl)-glycerol + H2O [RHEA:38379]
  1,2-di-(9Z-octadecenoyl)-sn-glycerol + hexadecanoyl-CoA = 1,2-di-(9Z)-octadecenoyl-3-hexadecanoyl-sn-glycerol + CoA [RHEA:38163]
  an acyl-CoA + a 1,2-diacyl-sn-glycerol = a triacyl-sn-glycerol + CoA [RHEA:10868]
  1-O-(9Z-octadecenyl)-glycerol + (9Z)-octadecenoyl-CoA = 1-O-(9Z-octadecyl)-3-(9Z-octadecenoyl)-glycerol + CoA [RHEA:55340]
  2-(9Z-octadecenoyl)-glycerol + (9Z)-octadecenoyl-CoA = 1,2-di-(9Z-octadecenoyl)-sn-glycerol + CoA [RHEA:37911]
  1-(9Z-octadecenoyl)-glycerol + (9Z)-octadecenoyl-CoA = 1,2-di-(9Z-octadecenoyl)-glycerol + CoA [RHEA:37915]
  1-octadecanoyl-2-(5Z,8Z,11Z,14Z-eicosatetraenoyl)-sn-glycerol + (9Z)-octadecenoyl-CoA = 1-octadecanoyl-2-(5Z,8Z,11Z,14Z)-eicosatetraenoyl-3-(9Z)-octadecenoyl-sn-glycerol + CoA [RHEA:38307]
  2,3-di-(9Z)-octadecenoyl-sn-glycerol + (9Z)-octadecenoyl-CoA = 1,2,3-tri-(9Z-octadecenoyl)-glycerol + CoA [RHEA:38439]
  1-O-(9Z-octadecyl)-3-(9Z-octadecenoyl)-glycerol + (9Z)-octadecenoyl-CoA = 1-O-(9Z-octadecenyl)-2,3-di-(9Z-octadecenoyl)glycerol + CoA [RHEA:55344]
  1,3-di-(9Z-octadecenoyl)-glycerol + (9Z)-octadecenoyl-CoA = 1,2,3-tri-(9Z-octadecenoyl)-glycerol + CoA [RHEA:38435]
  2-(9Z-octadecenoyl)-glycerol + hexadecanoyl-CoA = 1-hexadecanoyl-2-(9Z-octadecenoyl)-sn-glycerol + CoA [RHEA:38071]
  13-cis-retinol + hexadecanoyl-CoA = 13-cis-retinyl hexadecanoate + CoA [RHEA:55296]
  hexadecane-1,2-diol + 2 hexadecanoyl-CoA = 1,2-O,O-dihexadecanoyl-1,2-hexadecanediol + 2 CoA [RHEA:38211]
  hexadecan-1-ol + hexadecanoyl-CoA = hexadecyl hexadecanoate + CoA [RHEA:38167]
  all-trans-retinol + hexadecanoyl-CoA = all-trans-retinyl hexadecanoate + CoA [RHEA:38175]
  all-trans-retinol + an acyl-CoA = an all-trans-retinyl ester + CoA [RHEA:11488]
  hexadecane-1,2-diol + hexadecanoyl-CoA = 2-hydroxyhexadecyl hexadecanoate + CoA [RHEA:38171]
  1,2-di-(9Z-octadecenoyl)-sn-glycerol + (9Z)-octadecenoyl-CoA = 1,2,3-tri-(9Z-octadecenoyl)-glycerol + CoA [RHEA:38219]
Member: diacylglycerol kinase (ATP) (EC 2.7.1.107). Genes: DGKH (A0A6P5JEM5), DGKG (A0A6P5LS56)
  1,2-di-(9Z-octadecenoyl)-sn-glycerol + ATP = 1,2-di-(9Z-octadecenoyl)-sn-glycero-3-phosphate + ADP + H(+) [RHEA:40327]
  a 1,2-diacyl-sn-glycerol + ATP = a 1,2-diacyl-sn-glycero-3-phosphate + ADP + H(+) [RHEA:10272]
Member: diacylglycerol kinase (ATP) (EC 2.7.1.107). Genes: LOC110216332 (A0A6P5L5Y3)
  1,2-di-(9Z-octadecenoyl)-sn-glycerol + ATP = 1,2-di-(9Z-octadecenoyl)-sn-glycero-3-phosphate + ADP + H(+) [RHEA:40327]
  a 1,2-diacyl-sn-glycerol + ATP = a 1,2-diacyl-sn-glycero-3-phosphate + ADP + H(+) [RHEA:10272]
  1-octadecanoyl-2-(5Z,8Z,11Z,14Z-eicosatetraenoyl)-sn-glycerol + ATP = 1-octadecanoyl-2-(5Z,8Z,11Z,14Z-eicosatetraenoyl)-sn-glycero-3-phosphate + ADP + H(+) [RHEA:40323]
Member: diacylglycerol kinase (ATP) (EC 2.7.1.107). Genes: DGKB (A0A6P5LBU3)
  1,2-di-(9Z-octadecenoyl)-sn-glycerol + ATP = 1,2-di-(9Z-octadecenoyl)-sn-glycero-3-phosphate + ADP + H(+) [RHEA:40327]
  a 1,2-diacyl-sn-glycerol + ATP = a 1,2-diacyl-sn-glycero-3-phosphate + ADP + H(+) [RHEA:10272]
  1-octadecanoyl-2-(5Z,8Z,11Z,14Z-eicosatetraenoyl)-sn-glycerol + ATP = 1-octadecanoyl-2-(5Z,8Z,11Z,14Z-eicosatetraenoyl)-sn-glycero-3-phosphate + ADP + H(+) [RHEA:40323]
  1,2-didecanoyl-sn-glycerol + ATP = 1,2-didecanoyl-sn-glycero-3-phosphate + ADP + H(+) [RHEA:43428]
Member: diacylglycerol kinase (ATP) (EC 2.7.1.107); alkylglycerol kinase (EC 2.7.1.93). Genes: DGKZ (A0A6P5MA02)
  1,2-di-(9Z-octadecenoyl)-sn-glycerol + ATP = 1,2-di-(9Z-octadecenoyl)-sn-glycero-3-phosphate + ADP + H(+) [RHEA:40327]
  a 1,2-diacyl-sn-glycerol + ATP = a 1,2-diacyl-sn-glycero-3-phosphate + ADP + H(+) [RHEA:10272]
  1-octadecanoyl-2-(5Z,8Z,11Z,14Z-eicosatetraenoyl)-sn-glycerol + ATP = 1-octadecanoyl-2-(5Z,8Z,11Z,14Z-eicosatetraenoyl)-sn-glycero-3-phosphate + ADP + H(+) [RHEA:40323]
  1,2-didecanoyl-sn-glycerol + ATP = 1,2-didecanoyl-sn-glycero-3-phosphate + ADP + H(+) [RHEA:43428]
  a 1-O-alkyl-sn-glycerol + ATP = a 1-O-alkyl-sn-glycero-3-phosphate + ADP + H(+) [RHEA:16937]
  1-O-alkyl-2-acyl-sn-glycerol + ATP = 1-O-alkyl-2-acyl-sn-glycero-3-phosphate + ADP + H(+) [RHEA:44072]
  1-O-hexadecyl-sn-glycerol + ATP = 1-O-hexadecyl-sn-glycero-3-phosphate + ADP + H(+) [RHEA:41672]
  1-O-hexadecyl-2-acetyl-sn-glycerol + ATP = 1-O-hexadecyl-2-acetyl-sn-glycero-3-phosphate + ADP + H(+) [RHEA:41676]
  1-O-hexadecyl-2-(5Z,8Z,11Z,14Z-eicosatetraenoyl)-sn-glycerol + ATP = 1-O-hexadecyl-2-(5Z,8Z,11Z,14Z-eicosatetraenoyl)-sn-glycero-3-phosphate + ADP + H(+) [RHEA:40403]
  1-hexadecanoyl-2-(9Z-octadecenoyl)-sn-glycerol + ATP = 1-hexadecanoyl-2-(9Z-octadecenoyl)-sn-glycero-3-phosphate + ADP + H(+) [RHEA:43416]
  1-O-hexadecyl-2-(9Z-octadecenoyl)-sn-glycerol + ATP = 1-O-hexadecyl-2-(9Z-octadecenoyl)-sn-glycero-3-phosphate + ADP + H(+) [RHEA:40407]
  1-hexadecanoyl-2-(5Z,8Z,11Z,14Z-eicosatetraenoyl)-sn-glycerol + ATP = 1-hexadecanoyl-2-(5Z,8Z,11Z,14Z-eicosatetraenoyl)-sn-glycero-3-phosphate + ADP + H(+) [RHEA:40335]
  1-eicosanoyl-2-(5Z,8Z,11Z,14Z)-eicosatetraenoyl-sn-glycerol + ATP = 1-eicosanoyl-2-(5Z,8Z,11Z,14Z)-eicosatetraenoyl-sn-glycero-3-phosphate + ADP + H(+) [RHEA:40331]
  1,2-di-(5Z,8Z,11Z,14Z)-eicosatetraenoyl-sn-glycerol + ATP = 1,2-di-(5Z,8Z,11Z,14Z)-eicosatetraenoyl-sn-glycero-3-phosphate + ADP + H(+) [RHEA:40351]
  1-octadecanoyl-2-(9Z-octadecenoyl)-sn-glycerol + ATP = 1-octadecanoyl-2-(9Z-octadecenoyl)-sn-glycero-3-phosphate + ADP + H(+) [RHEA:43424]
  1-octadecanoyl-2-(4Z,7Z,10Z,13Z,16Z,19Z-docosahexaenoyl)-sn-glycerol + ATP = 1-octadecanoyl-2-(4Z,7Z,10Z,13Z,16Z,19Z-docosahexaenoyl)-sn-glycero-3-phosphate + ADP + H(+) [RHEA:40359]
  1,2-ditetradecanoyl-sn-glycerol + ATP = 1,2-ditetradecanoyl-sn-glycero-3-phosphate + ADP + H(+) [RHEA:43444]
  1-(9Z-octadecenoyl)-2-hexadecanoyl-sn-glycerol + ATP = 1-(9Z)-octadecenoyl-2-hexadecanoyl-sn-glycero-3-phosphate + ADP + H(+) [RHEA:43420]
Member: diacylglycerol kinase (ATP) (EC 2.7.1.107); alkylglycerol kinase (EC 2.7.1.93). Genes: DGKA (A0A6P5KLY4)
  1,2-di-(9Z-octadecenoyl)-sn-glycerol + ATP = 1,2-di-(9Z-octadecenoyl)-sn-glycero-3-phosphate + ADP + H(+) [RHEA:40327]
  a 1,2-diacyl-sn-glycerol + ATP = a 1,2-diacyl-sn-glycero-3-phosphate + ADP + H(+) [RHEA:10272]
  1-octadecanoyl-2-(5Z,8Z,11Z,14Z-eicosatetraenoyl)-sn-glycerol + ATP = 1-octadecanoyl-2-(5Z,8Z,11Z,14Z-eicosatetraenoyl)-sn-glycero-3-phosphate + ADP + H(+) [RHEA:40323]
  1,2-didecanoyl-sn-glycerol + ATP = 1,2-didecanoyl-sn-glycero-3-phosphate + ADP + H(+) [RHEA:43428]
  a 1-O-alkyl-sn-glycerol + ATP = a 1-O-alkyl-sn-glycero-3-phosphate + ADP + H(+) [RHEA:16937]
  1-O-alkyl-2-acyl-sn-glycerol + ATP = 1-O-alkyl-2-acyl-sn-glycero-3-phosphate + ADP + H(+) [RHEA:44072]
  1-O-hexadecyl-2-acetyl-sn-glycerol + ATP = 1-O-hexadecyl-2-acetyl-sn-glycero-3-phosphate + ADP + H(+) [RHEA:41676]
  1-O-hexadecyl-sn-glycerol + ATP = 1-O-hexadecyl-sn-glycero-3-phosphate + ADP + H(+) [RHEA:41672]
  1-O-hexadecyl-2-(5Z,8Z,11Z,14Z-eicosatetraenoyl)-sn-glycerol + ATP = 1-O-hexadecyl-2-(5Z,8Z,11Z,14Z-eicosatetraenoyl)-sn-glycero-3-phosphate + ADP + H(+) [RHEA:40403]
  1-hexadecanoyl-2-(9Z-octadecenoyl)-sn-glycerol + ATP = 1-hexadecanoyl-2-(9Z-octadecenoyl)-sn-glycero-3-phosphate + ADP + H(+) [RHEA:43416]
  1-O-hexadecyl-2-(9Z-octadecenoyl)-sn-glycerol + ATP = 1-O-hexadecyl-2-(9Z-octadecenoyl)-sn-glycero-3-phosphate + ADP + H(+) [RHEA:40407]
  1,2-dihexadecanoyl-sn-glycerol + ATP = 1,2-dihexadecanoyl-sn-glycero-3-phosphate + ADP + H(+) [RHEA:63324]
  2-(9Z-octadecenoyl)-glycerol + ATP = 2-(9Z-octadecenoyl)-sn-glycero-3-phosphate + ADP + H(+) [RHEA:63328]
Member: diacylglycerol kinase (ATP) (EC 2.7.1.107); alkylglycerol kinase (EC 2.7.1.93). Genes: DGKA (A0A6P5KMH5)
  1,2-di-(9Z-octadecenoyl)-sn-glycerol + ATP = 1,2-di-(9Z-octadecenoyl)-sn-glycero-3-phosphate + ADP + H(+) [RHEA:40327]
  a 1,2-diacyl-sn-glycerol + ATP = a 1,2-diacyl-sn-glycero-3-phosphate + ADP + H(+) [RHEA:10272]
  1-octadecanoyl-2-(5Z,8Z,11Z,14Z-eicosatetraenoyl)-sn-glycerol + ATP = 1-octadecanoyl-2-(5Z,8Z,11Z,14Z-eicosatetraenoyl)-sn-glycero-3-phosphate + ADP + H(+) [RHEA:40323]
  1,2-didecanoyl-sn-glycerol + ATP = 1,2-didecanoyl-sn-glycero-3-phosphate + ADP + H(+) [RHEA:43428]
  1-O-hexadecyl-sn-glycerol + ATP = 1-O-hexadecyl-sn-glycero-3-phosphate + ADP + H(+) [RHEA:41672]
  a 1-O-alkyl-sn-glycerol + ATP = a 1-O-alkyl-sn-glycero-3-phosphate + ADP + H(+) [RHEA:16937]
  1-O-hexadecyl-2-acetyl-sn-glycerol + ATP = 1-O-hexadecyl-2-acetyl-sn-glycero-3-phosphate + ADP + H(+) [RHEA:41676]
  1-O-alkyl-2-acyl-sn-glycerol + ATP = 1-O-alkyl-2-acyl-sn-glycero-3-phosphate + ADP + H(+) [RHEA:44072]
  1-O-hexadecyl-2-(9Z-octadecenoyl)-sn-glycerol + ATP = 1-O-hexadecyl-2-(9Z-octadecenoyl)-sn-glycero-3-phosphate + ADP + H(+) [RHEA:40407]
  1-O-hexadecyl-2-(5Z,8Z,11Z,14Z-eicosatetraenoyl)-sn-glycerol + ATP = 1-O-hexadecyl-2-(5Z,8Z,11Z,14Z-eicosatetraenoyl)-sn-glycero-3-phosphate + ADP + H(+) [RHEA:40403]
  1-hexadecanoyl-2-(9Z-octadecenoyl)-sn-glycerol + ATP = 1-hexadecanoyl-2-(9Z-octadecenoyl)-sn-glycero-3-phosphate + ADP + H(+) [RHEA:43416]
  2-(9Z-octadecenoyl)-glycerol + ATP = 2-(9Z-octadecenoyl)-sn-glycero-3-phosphate + ADP + H(+) [RHEA:63328]
  1,2-dihexadecanoyl-sn-glycerol + ATP = 1,2-dihexadecanoyl-sn-glycero-3-phosphate + ADP + H(+) [RHEA:63324]
Member: diacylglycerol kinase (ATP) (EC 2.7.1.107); alkylglycerol kinase (EC 2.7.1.93). Genes: DGKZ (A0A6P5MA07)
  1,2-di-(9Z-octadecenoyl)-sn-glycerol + ATP = 1,2-di-(9Z-octadecenoyl)-sn-glycero-3-phosphate + ADP + H(+) [RHEA:40327]
  a 1,2-diacyl-sn-glycerol + ATP = a 1,2-diacyl-sn-glycero-3-phosphate + ADP + H(+) [RHEA:10272]
  1-octadecanoyl-2-(5Z,8Z,11Z,14Z-eicosatetraenoyl)-sn-glycerol + ATP = 1-octadecanoyl-2-(5Z,8Z,11Z,14Z-eicosatetraenoyl)-sn-glycero-3-phosphate + ADP + H(+) [RHEA:40323]
  1,2-didecanoyl-sn-glycerol + ATP = 1,2-didecanoyl-sn-glycero-3-phosphate + ADP + H(+) [RHEA:43428]
  1-O-hexadecyl-sn-glycerol + ATP = 1-O-hexadecyl-sn-glycero-3-phosphate + ADP + H(+) [RHEA:41672]
  1-O-hexadecyl-2-acetyl-sn-glycerol + ATP = 1-O-hexadecyl-2-acetyl-sn-glycero-3-phosphate + ADP + H(+) [RHEA:41676]
  a 1-O-alkyl-sn-glycerol + ATP = a 1-O-alkyl-sn-glycero-3-phosphate + ADP + H(+) [RHEA:16937]
  1-O-alkyl-2-acyl-sn-glycerol + ATP = 1-O-alkyl-2-acyl-sn-glycero-3-phosphate + ADP + H(+) [RHEA:44072]
  1-O-hexadecyl-2-(9Z-octadecenoyl)-sn-glycerol + ATP = 1-O-hexadecyl-2-(9Z-octadecenoyl)-sn-glycero-3-phosphate + ADP + H(+) [RHEA:40407]
  1-O-hexadecyl-2-(5Z,8Z,11Z,14Z-eicosatetraenoyl)-sn-glycerol + ATP = 1-O-hexadecyl-2-(5Z,8Z,11Z,14Z-eicosatetraenoyl)-sn-glycero-3-phosphate + ADP + H(+) [RHEA:40403]
  1-hexadecanoyl-2-(9Z-octadecenoyl)-sn-glycerol + ATP = 1-hexadecanoyl-2-(9Z-octadecenoyl)-sn-glycero-3-phosphate + ADP + H(+) [RHEA:43416]
  1-hexadecanoyl-2-(5Z,8Z,11Z,14Z-eicosatetraenoyl)-sn-glycerol + ATP = 1-hexadecanoyl-2-(5Z,8Z,11Z,14Z-eicosatetraenoyl)-sn-glycero-3-phosphate + ADP + H(+) [RHEA:40335]
  1,2-di-(5Z,8Z,11Z,14Z)-eicosatetraenoyl-sn-glycerol + ATP = 1,2-di-(5Z,8Z,11Z,14Z)-eicosatetraenoyl-sn-glycero-3-phosphate + ADP + H(+) [RHEA:40351]
  1-eicosanoyl-2-(5Z,8Z,11Z,14Z)-eicosatetraenoyl-sn-glycerol + ATP = 1-eicosanoyl-2-(5Z,8Z,11Z,14Z)-eicosatetraenoyl-sn-glycero-3-phosphate + ADP + H(+) [RHEA:40331]
  1-(9Z-octadecenoyl)-2-hexadecanoyl-sn-glycerol + ATP = 1-(9Z)-octadecenoyl-2-hexadecanoyl-sn-glycero-3-phosphate + ADP + H(+) [RHEA:43420]
  1,2-ditetradecanoyl-sn-glycerol + ATP = 1,2-ditetradecanoyl-sn-glycero-3-phosphate + ADP + H(+) [RHEA:43444]
  1-octadecanoyl-2-(9Z-octadecenoyl)-sn-glycerol + ATP = 1-octadecanoyl-2-(9Z-octadecenoyl)-sn-glycero-3-phosphate + ADP + H(+) [RHEA:43424]
  1-octadecanoyl-2-(4Z,7Z,10Z,13Z,16Z,19Z-docosahexaenoyl)-sn-glycerol + ATP = 1-octadecanoyl-2-(4Z,7Z,10Z,13Z,16Z,19Z-docosahexaenoyl)-sn-glycero-3-phosphate + ADP + H(+) [RHEA:40359]
Member: diacylglycerol kinase (ATP) (EC 2.7.1.107); alkylglycerol kinase (EC 2.7.1.93). Genes: DGKA (A0A6P5KJ63)
  1,2-di-(9Z-octadecenoyl)-sn-glycerol + ATP = 1,2-di-(9Z-octadecenoyl)-sn-glycero-3-phosphate + ADP + H(+) [RHEA:40327]
  a 1,2-diacyl-sn-glycerol + ATP = a 1,2-diacyl-sn-glycero-3-phosphate + ADP + H(+) [RHEA:10272]
  1-octadecanoyl-2-(5Z,8Z,11Z,14Z-eicosatetraenoyl)-sn-glycerol + ATP = 1-octadecanoyl-2-(5Z,8Z,11Z,14Z-eicosatetraenoyl)-sn-glycero-3-phosphate + ADP + H(+) [RHEA:40323]
  1,2-didecanoyl-sn-glycerol + ATP = 1,2-didecanoyl-sn-glycero-3-phosphate + ADP + H(+) [RHEA:43428]
  1-O-hexadecyl-sn-glycerol + ATP = 1-O-hexadecyl-sn-glycero-3-phosphate + ADP + H(+) [RHEA:41672]
  1-O-hexadecyl-2-acetyl-sn-glycerol + ATP = 1-O-hexadecyl-2-acetyl-sn-glycero-3-phosphate + ADP + H(+) [RHEA:41676]
  1-O-alkyl-2-acyl-sn-glycerol + ATP = 1-O-alkyl-2-acyl-sn-glycero-3-phosphate + ADP + H(+) [RHEA:44072]
  a 1-O-alkyl-sn-glycerol + ATP = a 1-O-alkyl-sn-glycero-3-phosphate + ADP + H(+) [RHEA:16937]
  1-O-hexadecyl-2-(9Z-octadecenoyl)-sn-glycerol + ATP = 1-O-hexadecyl-2-(9Z-octadecenoyl)-sn-glycero-3-phosphate + ADP + H(+) [RHEA:40407]
  1-O-hexadecyl-2-(5Z,8Z,11Z,14Z-eicosatetraenoyl)-sn-glycerol + ATP = 1-O-hexadecyl-2-(5Z,8Z,11Z,14Z-eicosatetraenoyl)-sn-glycero-3-phosphate + ADP + H(+) [RHEA:40403]
  1-hexadecanoyl-2-(9Z-octadecenoyl)-sn-glycerol + ATP = 1-hexadecanoyl-2-(9Z-octadecenoyl)-sn-glycero-3-phosphate + ADP + H(+) [RHEA:43416]
  1,2-dihexadecanoyl-sn-glycerol + ATP = 1,2-dihexadecanoyl-sn-glycero-3-phosphate + ADP + H(+) [RHEA:63324]
  2-(9Z-octadecenoyl)-glycerol + ATP = 2-(9Z-octadecenoyl)-sn-glycero-3-phosphate + ADP + H(+) [RHEA:63328]
Member: diacylglycerol kinase (ATP) (EC 2.7.1.107); alkylglycerol kinase (EC 2.7.1.93). Genes: DGKZ (A0A6P5M3P8)
  1,2-di-(9Z-octadecenoyl)-sn-glycerol + ATP = 1,2-di-(9Z-octadecenoyl)-sn-glycero-3-phosphate + ADP + H(+) [RHEA:40327]
  a 1,2-diacyl-sn-glycerol + ATP = a 1,2-diacyl-sn-glycero-3-phosphate + ADP + H(+) [RHEA:10272]
  1-octadecanoyl-2-(5Z,8Z,11Z,14Z-eicosatetraenoyl)-sn-glycerol + ATP = 1-octadecanoyl-2-(5Z,8Z,11Z,14Z-eicosatetraenoyl)-sn-glycero-3-phosphate + ADP + H(+) [RHEA:40323]
  1,2-didecanoyl-sn-glycerol + ATP = 1,2-didecanoyl-sn-glycero-3-phosphate + ADP + H(+) [RHEA:43428]
  1-O-hexadecyl-2-acetyl-sn-glycerol + ATP = 1-O-hexadecyl-2-acetyl-sn-glycero-3-phosphate + ADP + H(+) [RHEA:41676]
  a 1-O-alkyl-sn-glycerol + ATP = a 1-O-alkyl-sn-glycero-3-phosphate + ADP + H(+) [RHEA:16937]
  1-O-hexadecyl-sn-glycerol + ATP = 1-O-hexadecyl-sn-glycero-3-phosphate + ADP + H(+) [RHEA:41672]
  1-O-alkyl-2-acyl-sn-glycerol + ATP = 1-O-alkyl-2-acyl-sn-glycero-3-phosphate + ADP + H(+) [RHEA:44072]
  1-O-hexadecyl-2-(9Z-octadecenoyl)-sn-glycerol + ATP = 1-O-hexadecyl-2-(9Z-octadecenoyl)-sn-glycero-3-phosphate + ADP + H(+) [RHEA:40407]
  1-O-hexadecyl-2-(5Z,8Z,11Z,14Z-eicosatetraenoyl)-sn-glycerol + ATP = 1-O-hexadecyl-2-(5Z,8Z,11Z,14Z-eicosatetraenoyl)-sn-glycero-3-phosphate + ADP + H(+) [RHEA:40403]
  1-hexadecanoyl-2-(9Z-octadecenoyl)-sn-glycerol + ATP = 1-hexadecanoyl-2-(9Z-octadecenoyl)-sn-glycero-3-phosphate + ADP + H(+) [RHEA:43416]
  1-eicosanoyl-2-(5Z,8Z,11Z,14Z)-eicosatetraenoyl-sn-glycerol + ATP = 1-eicosanoyl-2-(5Z,8Z,11Z,14Z)-eicosatetraenoyl-sn-glycero-3-phosphate + ADP + H(+) [RHEA:40331]
  1-hexadecanoyl-2-(5Z,8Z,11Z,14Z-eicosatetraenoyl)-sn-glycerol + ATP = 1-hexadecanoyl-2-(5Z,8Z,11Z,14Z-eicosatetraenoyl)-sn-glycero-3-phosphate + ADP + H(+) [RHEA:40335]
  1,2-di-(5Z,8Z,11Z,14Z)-eicosatetraenoyl-sn-glycerol + ATP = 1,2-di-(5Z,8Z,11Z,14Z)-eicosatetraenoyl-sn-glycero-3-phosphate + ADP + H(+) [RHEA:40351]
  1,2-ditetradecanoyl-sn-glycerol + ATP = 1,2-ditetradecanoyl-sn-glycero-3-phosphate + ADP + H(+) [RHEA:43444]
  1-octadecanoyl-2-(4Z,7Z,10Z,13Z,16Z,19Z-docosahexaenoyl)-sn-glycerol + ATP = 1-octadecanoyl-2-(4Z,7Z,10Z,13Z,16Z,19Z-docosahexaenoyl)-sn-glycero-3-phosphate + ADP + H(+) [RHEA:40359]
  1-(9Z-octadecenoyl)-2-hexadecanoyl-sn-glycerol + ATP = 1-(9Z)-octadecenoyl-2-hexadecanoyl-sn-glycero-3-phosphate + ADP + H(+) [RHEA:43420]
  1-octadecanoyl-2-(9Z-octadecenoyl)-sn-glycerol + ATP = 1-octadecanoyl-2-(9Z-octadecenoyl)-sn-glycero-3-phosphate + ADP + H(+) [RHEA:43424]
Member: diacylglycerol kinase (ATP) (EC 2.7.1.107); alkylglycerol kinase (EC 2.7.1.93). Genes: DGKZ (A0A6P5MAW2)
  1,2-di-(9Z-octadecenoyl)-sn-glycerol + ATP = 1,2-di-(9Z-octadecenoyl)-sn-glycero-3-phosphate + ADP + H(+) [RHEA:40327]
  a 1,2-diacyl-sn-glycerol + ATP = a 1,2-diacyl-sn-glycero-3-phosphate + ADP + H(+) [RHEA:10272]
  1-octadecanoyl-2-(5Z,8Z,11Z,14Z-eicosatetraenoyl)-sn-glycerol + ATP = 1-octadecanoyl-2-(5Z,8Z,11Z,14Z-eicosatetraenoyl)-sn-glycero-3-phosphate + ADP + H(+) [RHEA:40323]
  1,2-didecanoyl-sn-glycerol + ATP = 1,2-didecanoyl-sn-glycero-3-phosphate + ADP + H(+) [RHEA:43428]
  1-O-hexadecyl-2-acetyl-sn-glycerol + ATP = 1-O-hexadecyl-2-acetyl-sn-glycero-3-phosphate + ADP + H(+) [RHEA:41676]
  1-O-alkyl-2-acyl-sn-glycerol + ATP = 1-O-alkyl-2-acyl-sn-glycero-3-phosphate + ADP + H(+) [RHEA:44072]
  1-O-hexadecyl-sn-glycerol + ATP = 1-O-hexadecyl-sn-glycero-3-phosphate + ADP + H(+) [RHEA:41672]
  a 1-O-alkyl-sn-glycerol + ATP = a 1-O-alkyl-sn-glycero-3-phosphate + ADP + H(+) [RHEA:16937]
  1-O-hexadecyl-2-(9Z-octadecenoyl)-sn-glycerol + ATP = 1-O-hexadecyl-2-(9Z-octadecenoyl)-sn-glycero-3-phosphate + ADP + H(+) [RHEA:40407]
  1-O-hexadecyl-2-(5Z,8Z,11Z,14Z-eicosatetraenoyl)-sn-glycerol + ATP = 1-O-hexadecyl-2-(5Z,8Z,11Z,14Z-eicosatetraenoyl)-sn-glycero-3-phosphate + ADP + H(+) [RHEA:40403]
  1-hexadecanoyl-2-(9Z-octadecenoyl)-sn-glycerol + ATP = 1-hexadecanoyl-2-(9Z-octadecenoyl)-sn-glycero-3-phosphate + ADP + H(+) [RHEA:43416]
  1,2-di-(5Z,8Z,11Z,14Z)-eicosatetraenoyl-sn-glycerol + ATP = 1,2-di-(5Z,8Z,11Z,14Z)-eicosatetraenoyl-sn-glycero-3-phosphate + ADP + H(+) [RHEA:40351]
  1-eicosanoyl-2-(5Z,8Z,11Z,14Z)-eicosatetraenoyl-sn-glycerol + ATP = 1-eicosanoyl-2-(5Z,8Z,11Z,14Z)-eicosatetraenoyl-sn-glycero-3-phosphate + ADP + H(+) [RHEA:40331]
  1-hexadecanoyl-2-(5Z,8Z,11Z,14Z-eicosatetraenoyl)-sn-glycerol + ATP = 1-hexadecanoyl-2-(5Z,8Z,11Z,14Z-eicosatetraenoyl)-sn-glycero-3-phosphate + ADP + H(+) [RHEA:40335]
  1,2-ditetradecanoyl-sn-glycerol + ATP = 1,2-ditetradecanoyl-sn-glycero-3-phosphate + ADP + H(+) [RHEA:43444]
  1-(9Z-octadecenoyl)-2-hexadecanoyl-sn-glycerol + ATP = 1-(9Z)-octadecenoyl-2-hexadecanoyl-sn-glycero-3-phosphate + ADP + H(+) [RHEA:43420]
  1-octadecanoyl-2-(4Z,7Z,10Z,13Z,16Z,19Z-docosahexaenoyl)-sn-glycerol + ATP = 1-octadecanoyl-2-(4Z,7Z,10Z,13Z,16Z,19Z-docosahexaenoyl)-sn-glycero-3-phosphate + ADP + H(+) [RHEA:40359]
  1-octadecanoyl-2-(9Z-octadecenoyl)-sn-glycerol + ATP = 1-octadecanoyl-2-(9Z-octadecenoyl)-sn-glycero-3-phosphate + ADP + H(+) [RHEA:43424]
Member: diacylglycerol kinase (ATP) (EC 2.7.1.107); alkylglycerol kinase (EC 2.7.1.93). Genes: DGKZ (A0A6P5M3Y1)
  1,2-di-(9Z-octadecenoyl)-sn-glycerol + ATP = 1,2-di-(9Z-octadecenoyl)-sn-glycero-3-phosphate + ADP + H(+) [RHEA:40327]
  a 1,2-diacyl-sn-glycerol + ATP = a 1,2-diacyl-sn-glycero-3-phosphate + ADP + H(+) [RHEA:10272]
  1-octadecanoyl-2-(5Z,8Z,11Z,14Z-eicosatetraenoyl)-sn-glycerol + ATP = 1-octadecanoyl-2-(5Z,8Z,11Z,14Z-eicosatetraenoyl)-sn-glycero-3-phosphate + ADP + H(+) [RHEA:40323]
  1,2-didecanoyl-sn-glycerol + ATP = 1,2-didecanoyl-sn-glycero-3-phosphate + ADP + H(+) [RHEA:43428]
  1-O-alkyl-2-acyl-sn-glycerol + ATP = 1-O-alkyl-2-acyl-sn-glycero-3-phosphate + ADP + H(+) [RHEA:44072]
  a 1-O-alkyl-sn-glycerol + ATP = a 1-O-alkyl-sn-glycero-3-phosphate + ADP + H(+) [RHEA:16937]
  1-O-hexadecyl-sn-glycerol + ATP = 1-O-hexadecyl-sn-glycero-3-phosphate + ADP + H(+) [RHEA:41672]
  1-O-hexadecyl-2-acetyl-sn-glycerol + ATP = 1-O-hexadecyl-2-acetyl-sn-glycero-3-phosphate + ADP + H(+) [RHEA:41676]
  1-O-hexadecyl-2-(9Z-octadecenoyl)-sn-glycerol + ATP = 1-O-hexadecyl-2-(9Z-octadecenoyl)-sn-glycero-3-phosphate + ADP + H(+) [RHEA:40407]
  1-O-hexadecyl-2-(5Z,8Z,11Z,14Z-eicosatetraenoyl)-sn-glycerol + ATP = 1-O-hexadecyl-2-(5Z,8Z,11Z,14Z-eicosatetraenoyl)-sn-glycero-3-phosphate + ADP + H(+) [RHEA:40403]
  1-hexadecanoyl-2-(9Z-octadecenoyl)-sn-glycerol + ATP = 1-hexadecanoyl-2-(9Z-octadecenoyl)-sn-glycero-3-phosphate + ADP + H(+) [RHEA:43416]
  1-hexadecanoyl-2-(5Z,8Z,11Z,14Z-eicosatetraenoyl)-sn-glycerol + ATP = 1-hexadecanoyl-2-(5Z,8Z,11Z,14Z-eicosatetraenoyl)-sn-glycero-3-phosphate + ADP + H(+) [RHEA:40335]
  1,2-di-(5Z,8Z,11Z,14Z)-eicosatetraenoyl-sn-glycerol + ATP = 1,2-di-(5Z,8Z,11Z,14Z)-eicosatetraenoyl-sn-glycero-3-phosphate + ADP + H(+) [RHEA:40351]
  1-eicosanoyl-2-(5Z,8Z,11Z,14Z)-eicosatetraenoyl-sn-glycerol + ATP = 1-eicosanoyl-2-(5Z,8Z,11Z,14Z)-eicosatetraenoyl-sn-glycero-3-phosphate + ADP + H(+) [RHEA:40331]
  1-octadecanoyl-2-(4Z,7Z,10Z,13Z,16Z,19Z-docosahexaenoyl)-sn-glycerol + ATP = 1-octadecanoyl-2-(4Z,7Z,10Z,13Z,16Z,19Z-docosahexaenoyl)-sn-glycero-3-phosphate + ADP + H(+) [RHEA:40359]
  1-octadecanoyl-2-(9Z-octadecenoyl)-sn-glycerol + ATP = 1-octadecanoyl-2-(9Z-octadecenoyl)-sn-glycero-3-phosphate + ADP + H(+) [RHEA:43424]
  1-(9Z-octadecenoyl)-2-hexadecanoyl-sn-glycerol + ATP = 1-(9Z)-octadecenoyl-2-hexadecanoyl-sn-glycero-3-phosphate + ADP + H(+) [RHEA:43420]
  1,2-ditetradecanoyl-sn-glycerol + ATP = 1,2-ditetradecanoyl-sn-glycero-3-phosphate + ADP + H(+) [RHEA:43444]
Member: diacylglycerol kinase (ATP) (EC 2.7.1.107). Genes: DGKE (A0A6P5KPG8)
  1,2-di-(9Z-octadecenoyl)-sn-glycerol + ATP = 1,2-di-(9Z-octadecenoyl)-sn-glycero-3-phosphate + ADP + H(+) [RHEA:40327]
  a 1,2-diacyl-sn-glycerol + ATP = a 1,2-diacyl-sn-glycero-3-phosphate + ADP + H(+) [RHEA:10272]
  1-octadecanoyl-2-(9Z,12Z)-octadecadienoyl-sn-glycerol + ATP = 1-octadecanoyl-2-(9Z,12Z-octadecadienoyl)-sn-glycero-3-phosphate + ADP + H(+) [RHEA:40339]
  1-hexadecanoyl-2-(5Z,8Z,11Z,14Z-eicosatetraenoyl)-sn-glycerol + ATP = 1-hexadecanoyl-2-(5Z,8Z,11Z,14Z-eicosatetraenoyl)-sn-glycero-3-phosphate + ADP + H(+) [RHEA:40335]
  1-eicosanoyl-2-(5Z,8Z,11Z,14Z)-eicosatetraenoyl-sn-glycerol + ATP = 1-eicosanoyl-2-(5Z,8Z,11Z,14Z)-eicosatetraenoyl-sn-glycero-3-phosphate + ADP + H(+) [RHEA:40331]
  1,2-di-(5Z,8Z,11Z,14Z)-eicosatetraenoyl-sn-glycerol + ATP = 1,2-di-(5Z,8Z,11Z,14Z)-eicosatetraenoyl-sn-glycero-3-phosphate + ADP + H(+) [RHEA:40351]
  1,2-di-(9Z,12Z-octadecadienoyl)-sn-glycerol + ATP = 1,2-di-(9Z,12Z-octadecadienoyl)-sn-glycero-3-phosphate + ADP + H(+) [RHEA:40355]
